One subsystem of AGORA2 Clostridium cellobioparum DSM 1351, a genome-scale metabolic model of Clostridium cellobioparum DSM 1351, version 2.01: 161 reactions and 202 genes (part 1 of 2).

1. 1,2 diacylglycerol transport (extracellular to cytoplasm, n-C18:0)
   1,2-Diacyl-sn-glycerol (dioctadecanoyl, n-C18:0) [extracellular space] -> 1,2-Diacyl-sn-glycerol (dioctadecanoyl, n-C18:0) [cytosol]

2. 1,3-propanediol transporter via diffusion
   Propane-1,3-diol [extracellular space] <-> Propane-1,3-diol [cytosol]

3. meso-2,6-Diaminoheptanedioate transport via proton symport, reversible
   meso-2,6-Diaminoheptanedioate [extracellular space] + proton [extracellular space] <-> meso-2,6-Diaminoheptanedioate [cytosol] + proton [cytosol]

4. 3-Methyl-2-oxopentanoate transport via proton symport reversible
   3-methyl-2-oxopentanoate [extracellular space] + proton [extracellular space] <-> 3-methyl-2-oxopentanoate [cytosol] + proton [cytosol]

5. 4-aminobenzoic acid transport via proton symport
   4-Aminobenzoate [extracellular space] + proton [extracellular space] -> 4-Aminobenzoate [cytosol] + proton [cytosol]

6. Acetaldehyde Reversible Transport
   Acetaldehyde [extracellular space] <-> Acetaldehyde [cytosol]

7. N-Acetyl-D-glucosamine transport via PEP:Pyr PTS, EC 2.7.1.69
   N-acetyl-D-glucosamine [extracellular space] + Phosphoenolpyruvate [cytosol] -> N-acetyl-D-glucosamine 6-phosphate(2-) [cytosol] + Pyruvate [cytosol]
   Genes: g.240320.CDS.179 and g.240320.CDS.3978 and unknown genes

8. acetate transporter
   Acetate [extracellular space] <-> Acetate [cytosol]

9. Adenosine Transport Cnt3
   Adenosine [extracellular space] + proton [extracellular space] <-> Adenosine [cytosol] + proton [cytosol]
   Genes: g.240320.CDS.2766

10. Adenosylcobalamin transport via ABC system
   Adenosylcobalamin [extracellular space] + ATP [cytosol] + Water [cytosol] -> Adenosylcobalamin [cytosol] + ADP [cytosol] + proton [cytosol] + hydrogenphosphate [cytosol]
   Genes: g.240320.CDS.1717 and g.240320.CDS.1314 and g.240320.CDS.1426

11. L-alanyl-L-aspartate transport via ABC system
   L-alanyl-L-aspartate [extracellular space] + ATP [cytosol] + Water [cytosol] -> ADP [cytosol] + L-alanyl-L-aspartate [cytosol] + proton [cytosol] + hydrogenphosphate [cytosol]
   Genes: (g.240320.CDS.5191 or g.240320.CDS.5212 or g.240320.CDS.5076 or g.240320.CDS.2438 or g.240320.CDS.2901 or g.240320.CDS.5254 or g.240320.CDS.5337) or (g.240320.CDS.5123 or g.240320.CDS.5087 or g.240320.CDS.5173 or g.240320.CDS.5042 or g.240320.CDS.5290 or g.240320.CDS.2046) or (g.240320.CDS.2486 or g.240320.CDS.2838) or (g.240320.CDS.2743 or g.240320.CDS.5355 or g.240320.CDS.5148 or g.240320.CDS.5301 or g.240320.CDS.4970 or g.240320.CDS.4336 or g.240320.CDS.5310)

12. L-alanyl-L-glutamine transport via ABC system
   L-alanyl-L-glutamine [extracellular space] + ATP [cytosol] + Water [cytosol] -> ADP [cytosol] + L-alanyl-L-glutamine [cytosol] + proton [cytosol] + hydrogenphosphate [cytosol]
   Genes: (g.240320.CDS.5254 or g.240320.CDS.5337 or g.240320.CDS.2438 or g.240320.CDS.2901 or g.240320.CDS.5076 or g.240320.CDS.5191 or g.240320.CDS.5212) or (g.240320.CDS.5173 or g.240320.CDS.5042 or g.240320.CDS.5290 or g.240320.CDS.2046 or g.240320.CDS.5123 or g.240320.CDS.5087) or (g.240320.CDS.2486 or g.240320.CDS.2838) or (g.240320.CDS.5310 or g.240320.CDS.4336 or g.240320.CDS.4970 or g.240320.CDS.5301 or g.240320.CDS.5148 or g.240320.CDS.5355 or g.240320.CDS.2743)

13. L-alanyl-L-glutamate transport via ABC system
   L-alanyl-L-glutamate [extracellular space] + ATP [cytosol] + Water [cytosol] -> ADP [cytosol] + L-alanyl-L-glutamate [cytosol] + proton [cytosol] + hydrogenphosphate [cytosol]
   Genes: (g.240320.CDS.5076 or g.240320.CDS.5191 or g.240320.CDS.5212 or g.240320.CDS.5337 or g.240320.CDS.5254 or g.240320.CDS.2438 or g.240320.CDS.2901) or (g.240320.CDS.5123 or g.240320.CDS.5087 or g.240320.CDS.5042 or g.240320.CDS.5173 or g.240320.CDS.2046 or g.240320.CDS.5290) or (g.240320.CDS.2838 or g.240320.CDS.2486) or (g.240320.CDS.5355 or g.240320.CDS.2743 or g.240320.CDS.4336 or g.240320.CDS.5310 or g.240320.CDS.5301 or g.240320.CDS.5148 or g.240320.CDS.4970)

14. L-alanylglycine transport via ABC system
   L-alanylglycine [extracellular space] + ATP [cytosol] + Water [cytosol] -> ADP [cytosol] + L-alanylglycine [cytosol] + proton [cytosol] + hydrogenphosphate [cytosol]
   Genes: (g.240320.CDS.2901 or g.240320.CDS.2438 or g.240320.CDS.5337 or g.240320.CDS.5254 or g.240320.CDS.5212 or g.240320.CDS.5191 or g.240320.CDS.5076) or (g.240320.CDS.5042 or g.240320.CDS.5173 or g.240320.CDS.2046 or g.240320.CDS.5290 or g.240320.CDS.5123 or g.240320.CDS.5087) or (g.240320.CDS.2838 or g.240320.CDS.2486) or (g.240320.CDS.5310 or g.240320.CDS.4336 or g.240320.CDS.4970 or g.240320.CDS.5301 or g.240320.CDS.5148 or g.240320.CDS.5355 or g.240320.CDS.2743)

15. L-alanyl-L-histidine transport via ABC system
   L-alanyl-L-histidine [extracellular space] + ATP [cytosol] + Water [cytosol] -> ADP [cytosol] + L-alanyl-L-histidine [cytosol] + proton [cytosol] + hydrogenphosphate [cytosol]
   Genes: (g.240320.CDS.5191 or g.240320.CDS.5212 or g.240320.CDS.5076 or g.240320.CDS.2901 or g.240320.CDS.2438 or g.240320.CDS.5337 or g.240320.CDS.5254) or (g.240320.CDS.5290 or g.240320.CDS.2046 or g.240320.CDS.5173 or g.240320.CDS.5042 or g.240320.CDS.5087 or g.240320.CDS.5123) or (g.240320.CDS.2838 or g.240320.CDS.2486) or (g.240320.CDS.5355 or g.240320.CDS.2743 or g.240320.CDS.4336 or g.240320.CDS.5310 or g.240320.CDS.5301 or g.240320.CDS.5148 or g.240320.CDS.4970)

16. L-alanyl-L-leucine transport via ABC system
   L-alanyl-L-leucine [extracellular space] + ATP [cytosol] + Water [cytosol] -> ADP [cytosol] + L-alanyl-L-leucine [cytosol] + proton [cytosol] + hydrogenphosphate [cytosol]
   Genes: (g.240320.CDS.5212 or g.240320.CDS.5191 or g.240320.CDS.5076 or g.240320.CDS.2901 or g.240320.CDS.2438 or g.240320.CDS.5254 or g.240320.CDS.5337) or (g.240320.CDS.5173 or g.240320.CDS.5042 or g.240320.CDS.5290 or g.240320.CDS.2046 or g.240320.CDS.5123 or g.240320.CDS.5087) or (g.240320.CDS.2838 or g.240320.CDS.2486) or (g.240320.CDS.5355 or g.240320.CDS.2743 or g.240320.CDS.5310 or g.240320.CDS.4336 or g.240320.CDS.4970 or g.240320.CDS.5301 or g.240320.CDS.5148)

17. L-alanyl-L-threonine transport via ABC system
   L-alanyl-L-threonine [extracellular space] + ATP [cytosol] + Water [cytosol] -> ADP [cytosol] + L-alanyl-L-threonine [cytosol] + proton [cytosol] + hydrogenphosphate [cytosol]
   Genes: (g.240320.CDS.5212 or g.240320.CDS.5191 or g.240320.CDS.5076 or g.240320.CDS.2438 or g.240320.CDS.2901 or g.240320.CDS.5337 or g.240320.CDS.5254) or (g.240320.CDS.5087 or g.240320.CDS.5123 or g.240320.CDS.5290 or g.240320.CDS.2046 or g.240320.CDS.5173 or g.240320.CDS.5042) or (g.240320.CDS.2486 or g.240320.CDS.2838) or (g.240320.CDS.5310 or g.240320.CDS.4336 or g.240320.CDS.4970 or g.240320.CDS.5148 or g.240320.CDS.5301 or g.240320.CDS.2743 or g.240320.CDS.5355)

18. arbutin transport via PEP:Pyr PTS
   Arbutin [extracellular space] + Phosphoenolpyruvate [cytosol] -> Arbutin 6-phosphate [cytosol] + Pyruvate [cytosol]
   Genes: unknown genes and g.240320.CDS.179 and g.240320.CDS.3978 and unknown gene

19. L-arabinose transport via ABC system, EC 3.6.3.17
   L-arabinose [extracellular space] + ATP [cytosol] + Water [cytosol] -> ADP [cytosol] + L-arabinose [cytosol] + proton [cytosol] + hydrogenphosphate [cytosol]
   Genes: ((g.240320.CDS.1089 or g.240320.CDS.3837 or g.240320.CDS.4093 or g.240320.CDS.1935 or g.240320.CDS.3532 or g.240320.CDS.2071 or g.240320.CDS.3292 or g.240320.CDS.1047 or g.240320.CDS.2315 or g.240320.CDS.1180 or g.240320.CDS.4561 or g.240320.CDS.521 or g.240320.CDS.3797 or g.240320.CDS.2250) and (g.240320.CDS.1261 or g.240320.CDS.2330 or g.240320.CDS.1520 or g.240320.CDS.953 or g.240320.CDS.941 or g.240320.CDS.3711 or g.240320.CDS.1407 or g.240320.CDS.2417 or g.240320.CDS.4898 or g.240320.CDS.2652 or g.240320.CDS.4333 or g.240320.CDS.2873 or g.240320.CDS.4281 or g.240320.CDS.2756 or g.240320.CDS.4042) and (g.240320.CDS.2843 or g.240320.CDS.4177 or g.240320.CDS.2344 or g.240320.CDS.1236 or g.240320.CDS.4218 or g.240320.CDS.1752 or g.240320.CDS.1523 or g.240320.CDS.2060 or g.240320.CDS.3442 or g.240320.CDS.1915 or g.240320.CDS.3300 or g.240320.CDS.1543)) or g.240320.CDS.3577 or g.240320.CDS.1642 or g.240320.CDS.1919 or (unknown gene and g.240320.CDS.4718 and unknown gene)

20. L-arganine reversible transport via proton symport
   L-arginine [extracellular space] + proton [extracellular space] <-> L-arginine [cytosol] + proton [cytosol]

21. arsenobetaine transport in via ABC system
   Arsenobetaine [extracellular space] + ATP [cytosol] + Water [cytosol] -> ADP [cytosol] + Arsenobetaine [cytosol] + proton [cytosol] + hydrogenphosphate [cytosol]
   Genes: unknown gene and g.240320.CDS.2367 and g.240320.CDS.2367

22. L-aspartate reversible transport via proton symport
   L-aspartate [extracellular space] + proton [extracellular space] <-> L-aspartate [cytosol] + proton [cytosol]

23. Biotin transport via ABC system
   ATP [cytosol] + Biotin [extracellular space] + Water [cytosol] -> ADP [cytosol] + Biotin [cytosol] + proton [cytosol] + hydrogenphosphate [cytosol]
   Genes: g.240320.CDS.3667

24. butanesulfonate transport via ABC system
   ATP [cytosol] + butanesulfonate [extracellular space] + Water [cytosol] -> ADP [cytosol] + butanesulfonate [cytosol] + proton [cytosol] + hydrogenphosphate [cytosol]
   Genes: (g.240320.CDS.1237 or g.240320.CDS.4511 or g.240320.CDS.4385) and (g.240320.CDS.4701 or g.240320.CDS.1991 or g.240320.CDS.4047 or g.240320.CDS.5309) and (g.240320.CDS.4646 or g.240320.CDS.4258)

25. Calcium transport via proton antiport, irreversible
   calcium(2+) [extracellular space] + proton [cytosol] -> calcium(2+) [cytosol] + proton [extracellular space]

26. Cob(1)alamin transport via ABC system, EC 3.6.3.33
   ATP [cytosol] + Cob(I)alamin [extracellular space] + Water [cytosol] -> ADP [cytosol] + Cob(I)alamin [cytosol] + proton [cytosol] + hydrogenphosphate [cytosol]
   Genes: g.240320.CDS.1426 and g.240320.CDS.1314 and g.240320.CDS.1717 and unknown gene

27. Cob(II)alamin transport via ABC system
   ATP [cytosol] + Cob(II)alamin [extracellular space] + Water [cytosol] -> ADP [cytosol] + Cob(II)alamin [cytosol] + proton [cytosol] + hydrogenphosphate [cytosol]
   Genes: g.240320.CDS.1717 and g.240320.CDS.1314 and g.240320.CDS.1426

28. cadmium transport out via ABC system, EC 3.6.3.3, 3.6.3.46
   ATP [cytosol] + Cadmium [cytosol] + Water [cytosol] -> ADP [cytosol] + Cadmium [extracellular space] + proton [cytosol] + hydrogenphosphate [cytosol]
   Genes: g.240320.CDS.2727 or g.240320.CDS.1052 or g.240320.CDS.38 or g.240320.CDS.2182

29. Cellobiose transport via ATP transporter
   ATP [cytosol] + cellobiose [extracellular space] + Water [cytosol] -> ADP [cytosol] + cellobiose [cytosol] + proton [cytosol] + hydrogenphosphate [cytosol]

30. L-cysteinylglycine transport via ABC system
   ATP [cytosol] + L-cysteinylglycine [extracellular space] + Water [cytosol] -> ADP [cytosol] + L-cysteinylglycine [cytosol] + proton [cytosol] + hydrogenphosphate [cytosol]
   Genes: (g.240320.CDS.2901 or g.240320.CDS.2438 or g.240320.CDS.5254 or g.240320.CDS.5337 or g.240320.CDS.5191 or g.240320.CDS.5212 or g.240320.CDS.5076) or (g.240320.CDS.5123 or g.240320.CDS.5087 or g.240320.CDS.5042 or g.240320.CDS.5173 or g.240320.CDS.2046 or g.240320.CDS.5290) or (g.240320.CDS.2486 or g.240320.CDS.2838) or (g.240320.CDS.2743 or g.240320.CDS.5355 or g.240320.CDS.5310 or g.240320.CDS.4336 or g.240320.CDS.4970 or g.240320.CDS.5148 or g.240320.CDS.5301)

31. choline transport via ABC system
   ATP [cytosol] + Choline [extracellular space] + Water [cytosol] -> ADP [cytosol] + Choline [cytosol] + proton [cytosol] + hydrogenphosphate [cytosol]
   Genes: g.240320.CDS.2147 and g.240320.CDS.1976 and unknown genes

32. Choline ABC transport
   ATP [cytosol] + Choline sulfate [extracellular space] + Water [cytosol] -> ADP [cytosol] + Choline sulfate [cytosol] + proton [cytosol] + hydrogenphosphate [cytosol]
   Genes: unknown genes and g.240320.CDS.2147 and g.240320.CDS.1976

33. CO2 Transporter via Diffusion
   Carbon dioxide [extracellular space] <-> Carbon dioxide [cytosol]

34. cobalt transport in/out via permease (no H+)
   Co2+ [cytosol] <-> Co2+ [extracellular space]
   Genes: g.240320.CDS.1589 or g.240320.CDS.3296

35. L-carnitine transport via ABC system
   ATP [cytosol] + L-Carnitine [extracellular space] + Water [cytosol] -> ADP [cytosol] + L-Carnitine [cytosol] + proton [cytosol] + hydrogenphosphate [cytosol]
   Genes: unknown genes and g.240320.CDS.1976 and g.240320.CDS.2147

36. chromate transport out via proton antiport
   chromate [cytosol] + proton [extracellular space] <-> chromate [extracellular space] + proton [cytosol]
   Genes: g.240320.CDS.4325 or g.240320.CDS.4184

37. Crotono-betaine ABC transport
   ATP [cytosol] + crotonobetaine [extracellular space] + Water [cytosol] -> ADP [cytosol] + crotonobetaine [cytosol] + proton [cytosol] + hydrogenphosphate [cytosol]
   Genes: unknown gene and g.240320.CDS.2367 and g.240320.CDS.2367

38. Cytidine Transport in via Proton Symport, Reversible
   Cytidine [extracellular space] + proton [extracellular space] <-> Cytidine [cytosol] + proton [cytosol]
   Genes: g.240320.CDS.2766

39. deoxyadenosine transport in via proton symport reversible
   2-deoxyadenosine [extracellular space] + proton [extracellular space] <-> 2-deoxyadenosine [cytosol] + proton [cytosol]
   Genes: g.240320.CDS.2766 and unknown gene

40. D-Alanine Transport via Proton Symport
   D-alanine [extracellular space] + proton [extracellular space] <-> D-alanine [cytosol] + proton [cytosol]
   Genes: g.240320.CDS.2582 or (unknown gene and g.240320.CDS.2582)

41. deoxycytidine transport in via proton symport reversible
   Deoxycytidine [extracellular space] + proton [extracellular space] <-> Deoxycytidine [cytosol] + proton [cytosol]
   Genes: g.240320.CDS.2766

42. Dextrin uptake via ABC transporter
   ATP [cytosol] + Dextrin [extracellular space] + Water [cytosol] -> ADP [cytosol] + Dextrin [cytosol] + proton [cytosol] + hydrogenphosphate [cytosol]

43. deoxyguanosine transport in via proton symport
   Deoxyguanosine [extracellular space] + proton [extracellular space] -> Deoxyguanosine [cytosol] + proton [cytosol]
   Genes: g.240320.CDS.2766

44. deoxyinosine transport in via proton symport
   Deoxyinosine [extracellular space] + proton [extracellular space] -> Deoxyinosine [cytosol] + proton [cytosol]
   Genes: g.240320.CDS.2766

45. Deoxyribose transport via ABC system
   ATP [cytosol] + 2-deoxy-D-ribose [extracellular space] + Water [cytosol] -> ADP [cytosol] + 2-deoxy-D-ribose [cytosol] + proton [cytosol] + hydrogenphosphate [cytosol]
   Genes: (g.240320.CDS.1463 or g.240320.CDS.1852 or g.240320.CDS.4205 or g.240320.CDS.4936) and g.240320.CDS.1581 and (g.240320.CDS.4582 or g.240320.CDS.2593 or g.240320.CDS.1657 or g.240320.CDS.4873 or g.240320.CDS.1824 or g.240320.CDS.4076 or g.240320.CDS.430 or g.240320.CDS.3988) and (g.240320.CDS.5210 or g.240320.CDS.1720 or g.240320.CDS.3304 or g.240320.CDS.391 or g.240320.CDS.2231 or g.240320.CDS.4340 or g.240320.CDS.2505 or g.240320.CDS.4294 or g.240320.CDS.606 or g.240320.CDS.3852 or g.240320.CDS.1761)

46. d_Serine transport via proton symport
   proton [extracellular space] + D-serine [extracellular space] <-> proton [cytosol] + D-serine [cytosol]
   Genes: g.240320.CDS.2582

47. deoxyuridine transport in via proton symport
   Deoxyuridine [extracellular space] + proton [extracellular space] -> Deoxyuridine [cytosol] + proton [cytosol]
   Genes: g.240320.CDS.2766

48. ethanesulfonate transport via ABC system
   ATP [cytosol] + ethanesulfonate [extracellular space] + Water [cytosol] -> ADP [cytosol] + ethanesulfonate [cytosol] + proton [cytosol] + hydrogenphosphate [cytosol]
   Genes: (g.240320.CDS.4258 or g.240320.CDS.4646) and (g.240320.CDS.5309 or g.240320.CDS.4047 or g.240320.CDS.4701 or g.240320.CDS.1991) and (g.240320.CDS.1237 or g.240320.CDS.4511 or g.240320.CDS.4385)

49. ethanol reversible transport via proton symport
   Ethanol [extracellular space] + proton [extracellular space] <-> Ethanol [cytosol] + proton [cytosol]

50. iron (II) transport via ABC system
   ATP [cytosol] + Fe2+ [extracellular space] + Water [cytosol] -> ADP [cytosol] + Fe2+ [cytosol] + proton [cytosol] + hydrogenphosphate [cytosol]
   Genes: g.240320.CDS.3021 or g.240320.CDS.2421

51. iron (III) transport via ABC system, EC 3.6.3.30
   ATP [cytosol] + Fe3+ [extracellular space] + Water [cytosol] -> ADP [cytosol] + Fe3+ [cytosol] + proton [cytosol] + hydrogenphosphate [cytosol]

52. formate transport via diffusion
   Formate [extracellular space] <-> Formate [cytosol]

53. D-fructose transport via PEP:Pyr PTS
   D-Fructose [extracellular space] + Phosphoenolpyruvate [cytosol] -> D-Fructose 1-phosphate [cytosol] + Pyruvate [cytosol]
   Genes: unknown genes and g.240320.CDS.179 and unknown gene and g.240320.CDS.3978

54. Galactitol transport via PEP:Pyr PTS
   galactitol [extracellular space] + Phosphoenolpyruvate [cytosol] -> Galactitol 1-phosphate [cytosol] + Pyruvate [cytosol]
   Genes: unknown genes and g.240320.CDS.3978 and g.240320.CDS.179 and unknown gene

55. D-galactose transport via ABC system, EC 3.6.3.17
   ATP [cytosol] + D-Galactose [extracellular space] + Water [cytosol] -> ADP [cytosol] + D-Galactose [cytosol] + proton [cytosol] + hydrogenphosphate [cytosol]

56. D-glucosamine transport via PEP:Pyr PTS
   D-Glucosamine [extracellular space] + Phosphoenolpyruvate [cytosol] -> D-Glucosamine 6-phosphate [cytosol] + Pyruvate [cytosol]
   Genes: g.240320.CDS.3978 and g.240320.CDS.179

57. gbbtn[c] ABC transport
   ATP [cytosol] + gamma-butyrobetaine [extracellular space] + Water [cytosol] -> ADP [cytosol] + gamma-butyrobetaine [cytosol] + proton [cytosol] + hydrogenphosphate [cytosol]
   Genes: g.240320.CDS.2367 and unknown gene and g.240320.CDS.2367

58. Glycoaldehydye reversible transport
   glycolaldehyde [extracellular space] <-> glycolaldehyde [cytosol]

59. D-glucose transport via ABC system, EC 3.6.3.17
   ATP [cytosol] + D-glucose [extracellular space] + Water [cytosol] -> ADP [cytosol] + D-glucose [cytosol] + proton [cytosol] + hydrogenphosphate [cytosol]
   Genes: ((g.240320.CDS.1407 or g.240320.CDS.3711 or g.240320.CDS.2417 or g.240320.CDS.941 or g.240320.CDS.953 or g.240320.CDS.2330 or g.240320.CDS.1261 or g.240320.CDS.1520 or g.240320.CDS.2756 or g.240320.CDS.4042 or g.240320.CDS.4281 or g.240320.CDS.2873 or g.240320.CDS.2652 or g.240320.CDS.4333 or g.240320.CDS.4898) and (g.240320.CDS.2843 or g.240320.CDS.2344 or g.240320.CDS.4177 or g.240320.CDS.1236 or g.240320.CDS.4218 or g.240320.CDS.1752 or g.240320.CDS.1523 or g.240320.CDS.2060 or g.240320.CDS.3442 or g.240320.CDS.1915 or g.240320.CDS.3300 or g.240320.CDS.1543) and (g.240320.CDS.2315 or g.240320.CDS.1180 or g.240320.CDS.4561 or g.240320.CDS.1047 or g.240320.CDS.2250 or g.240320.CDS.521 or g.240320.CDS.3797 or g.240320.CDS.4093 or g.240320.CDS.3532 or g.240320.CDS.1935 or g.240320.CDS.1089 or g.240320.CDS.3837 or g.240320.CDS.3292 or g.240320.CDS.2071)) or g.240320.CDS.3577

60. D-glucose transport via PEP:Pyr PTS
   D-glucose [extracellular space] + Phosphoenolpyruvate [cytosol] -> D-Glucose 6-phosphate [cytosol] + Pyruvate [cytosol]
   Genes: unknown genes and g.240320.CDS.3978 and g.240320.CDS.179 and unknown gene

61. L-glutamine transport via ABC system, EC 3.6.3.21
   ATP [cytosol] + L-glutamine [extracellular space] + Water [cytosol] -> ADP [cytosol] + L-glutamine [cytosol] + proton [cytosol] + hydrogenphosphate [cytosol]
   Genes: unknown genes and (g.240320.CDS.3460 or g.240320.CDS.2962)

62. Glycyl-L-asparagine transport via ABC system
   ATP [cytosol] + Glycyl-L-asparagine [extracellular space] + Water [cytosol] -> ADP [cytosol] + Glycyl-L-asparagine [cytosol] + proton [cytosol] + hydrogenphosphate [cytosol]
   Genes: (g.240320.CDS.5076 or g.240320.CDS.5212 or g.240320.CDS.5191 or g.240320.CDS.5337 or g.240320.CDS.5254 or g.240320.CDS.2438 or g.240320.CDS.2901) or (g.240320.CDS.5123 or g.240320.CDS.5087 or g.240320.CDS.5173 or g.240320.CDS.5042 or g.240320.CDS.5290 or g.240320.CDS.2046) or (g.240320.CDS.2486 or g.240320.CDS.2838) or (g.240320.CDS.5310 or g.240320.CDS.4336 or g.240320.CDS.4970 or g.240320.CDS.5148 or g.240320.CDS.5301 or g.240320.CDS.2743 or g.240320.CDS.5355)

63. Glycyl-L-aspartate transport via ABC system
   ATP [cytosol] + Glycyl-L-aspartate [extracellular space] + Water [cytosol] -> ADP [cytosol] + Glycyl-L-aspartate [cytosol] + proton [cytosol] + hydrogenphosphate [cytosol]
   Genes: (g.240320.CDS.2901 or g.240320.CDS.2438 or g.240320.CDS.5337 or g.240320.CDS.5254 or g.240320.CDS.5191 or g.240320.CDS.5212 or g.240320.CDS.5076) or (g.240320.CDS.5042 or g.240320.CDS.5173 or g.240320.CDS.2046 or g.240320.CDS.5290 or g.240320.CDS.5123 or g.240320.CDS.5087) or (g.240320.CDS.2486 or g.240320.CDS.2838) or (g.240320.CDS.4336 or g.240320.CDS.5310 or g.240320.CDS.5301 or g.240320.CDS.5148 or g.240320.CDS.4970 or g.240320.CDS.2743 or g.240320.CDS.5355)

64. Glycine betaine transport via ABC system
   ATP [cytosol] + glycine betaine [extracellular space] + Water [cytosol] -> ADP [cytosol] + glycine betaine [cytosol] + proton [cytosol] + hydrogenphosphate [cytosol]
   Genes: (g.240320.CDS.2367 and g.240320.CDS.2367 and unknown gene) or g.240320.CDS.4649 or (g.240320.CDS.2747 or g.240320.CDS.4784) or g.240320.CDS.4015

65. sn-Glycerol 3-phosphate transport via ABC system, EC 3.6.3.20
   ATP [cytosol] + Glycerol 3-phosphate [extracellular space] + Water [cytosol] -> ADP [cytosol] + Glycerol 3-phosphate [cytosol] + proton [cytosol] + hydrogenphosphate [cytosol]
   Genes: g.240320.CDS.4355 or g.240320.CDS.4682

66. Gly-Cys ABC transporter
   ATP [cytosol] + Gly-Cys [extracellular space] + Water [cytosol] -> ADP [cytosol] + Gly-Cys [cytosol] + proton [cytosol] + hydrogenphosphate [cytosol]
   Genes: (g.240320.CDS.2901 or g.240320.CDS.2438 or g.240320.CDS.5337 or g.240320.CDS.5254 or g.240320.CDS.5191 or g.240320.CDS.5212 or g.240320.CDS.5076) or (g.240320.CDS.5123 or g.240320.CDS.5087 or g.240320.CDS.5173 or g.240320.CDS.5042 or g.240320.CDS.5290 or g.240320.CDS.2046) or (g.240320.CDS.2838 or g.240320.CDS.2486) or (g.240320.CDS.2743 or g.240320.CDS.5355 or g.240320.CDS.5301 or g.240320.CDS.5148 or g.240320.CDS.4970 or g.240320.CDS.4336 or g.240320.CDS.5310)

67. Glycyl-L-glutamine transport via ABC system
   ATP [cytosol] + Glycyl-L-glutamine [extracellular space] + Water [cytosol] -> ADP [cytosol] + Glycyl-L-glutamine [cytosol] + proton [cytosol] + hydrogenphosphate [cytosol]
   Genes: (g.240320.CDS.5076 or g.240320.CDS.5212 or g.240320.CDS.5191 or g.240320.CDS.5254 or g.240320.CDS.5337 or g.240320.CDS.2438 or g.240320.CDS.2901) or (g.240320.CDS.5123 or g.240320.CDS.5087 or g.240320.CDS.5173 or g.240320.CDS.5042 or g.240320.CDS.5290 or g.240320.CDS.2046) or (g.240320.CDS.2838 or g.240320.CDS.2486) or (g.240320.CDS.5310 or g.240320.CDS.4336 or g.240320.CDS.4970 or g.240320.CDS.5148 or g.240320.CDS.5301 or g.240320.CDS.2743 or g.240320.CDS.5355)

68. Glycyl-L-glutamate transport via ABC system
   ATP [cytosol] + Glycyl-L-glutamate [extracellular space] + Water [cytosol] -> ADP [cytosol] + Glycyl-L-glutamate [cytosol] + proton [cytosol] + hydrogenphosphate [cytosol]
   Genes: (g.240320.CDS.5076 or g.240320.CDS.5212 or g.240320.CDS.5191 or g.240320.CDS.5254 or g.240320.CDS.5337 or g.240320.CDS.2901 or g.240320.CDS.2438) or (g.240320.CDS.5173 or g.240320.CDS.5042 or g.240320.CDS.5290 or g.240320.CDS.2046 or g.240320.CDS.5123 or g.240320.CDS.5087) or (g.240320.CDS.2838 or g.240320.CDS.2486) or (g.240320.CDS.5310 or g.240320.CDS.4336 or g.240320.CDS.4970 or g.240320.CDS.5148 or g.240320.CDS.5301 or g.240320.CDS.5355 or g.240320.CDS.2743)

69. Transport of Glycylleucine by the Apical Pept1 Amino Acid Transporters
   Glycylleucine [extracellular space] + proton [extracellular space] -> Glycylleucine [cytosol] + proton [cytosol]
   Genes: (g.240320.CDS.2901 or g.240320.CDS.2438 or g.240320.CDS.5254 or g.240320.CDS.5337 or g.240320.CDS.5212 or g.240320.CDS.5191 or g.240320.CDS.5076) or (g.240320.CDS.5087 or g.240320.CDS.5123 or g.240320.CDS.5290 or g.240320.CDS.2046 or g.240320.CDS.5173 or g.240320.CDS.5042) or (g.240320.CDS.2838 or g.240320.CDS.2486) or (g.240320.CDS.5148 or g.240320.CDS.5301 or g.240320.CDS.4970 or g.240320.CDS.4336 or g.240320.CDS.5310 or g.240320.CDS.5355 or g.240320.CDS.2743)

70. Glycyl-L-methionine transport via ABC system
   ATP [cytosol] + Glycyl-L-methionine [extracellular space] + Water [cytosol] -> ADP [cytosol] + Glycyl-L-methionine [cytosol] + proton [cytosol] + hydrogenphosphate [cytosol]
   Genes: (g.240320.CDS.5191 or g.240320.CDS.5212 or g.240320.CDS.5076 or g.240320.CDS.2438 or g.240320.CDS.2901 or g.240320.CDS.5254 or g.240320.CDS.5337) or (g.240320.CDS.5173 or g.240320.CDS.5042 or g.240320.CDS.5290 or g.240320.CDS.2046 or g.240320.CDS.5123 or g.240320.CDS.5087) or (g.240320.CDS.2838 or g.240320.CDS.2486) or (g.240320.CDS.5355 or g.240320.CDS.2743 or g.240320.CDS.4336 or g.240320.CDS.5310 or g.240320.CDS.5148 or g.240320.CDS.5301 or g.240320.CDS.4970)

71. Glycyl-L-phenylalanine transport via ABC system
   ATP [cytosol] + Glycylphenylalanine [extracellular space] + Water [cytosol] -> ADP [cytosol] + Glycylphenylalanine [cytosol] + proton [cytosol] + hydrogenphosphate [cytosol]
   Genes: (g.240320.CDS.5076 or g.240320.CDS.5191 or g.240320.CDS.5212 or g.240320.CDS.5337 or g.240320.CDS.5254 or g.240320.CDS.2901 or g.240320.CDS.2438) or (g.240320.CDS.5290 or g.240320.CDS.2046 or g.240320.CDS.5173 or g.240320.CDS.5042 or g.240320.CDS.5087 or g.240320.CDS.5123) or (g.240320.CDS.2486 or g.240320.CDS.2838) or (g.240320.CDS.5310 or g.240320.CDS.4336 or g.240320.CDS.4970 or g.240320.CDS.5148 or g.240320.CDS.5301 or g.240320.CDS.2743 or g.240320.CDS.5355)

Subsystem: Transport, extracellular